Organism: Petunia axillaris
Source: MapMan bin assignment (PLAZA 5.0)

Iron chelator transporter (8):
Peaxi162Scf00074g00232, Peaxi162Scf00271g00025, Peaxi162Scf00344g01720, Peaxi162Scf00363g00612, Peaxi162Scf00364g00057, Peaxi162Scf00420g00646, Peaxi162Scf00542g00622, Peaxi162Scf00740g00421

Oligopeptide transporter (13):
Peaxi162Scf00328g00827, Peaxi162Scf00442g00710, Peaxi162Scf00016g03455, Peaxi162Scf00160g00917, Peaxi162Scf83420g00004, Peaxi162Scf00811g00333, Peaxi162Scf01241g00013, Peaxi162Scf00117g00321, Peaxi162Scf00827g00313, Peaxi162Scf00481g00027, Peaxi162Scf00740g00330, Peaxi162Scf00635g00622, Peaxi162Scf00811g00317

MapMan bin: Solute transport > carrier-mediated transport > OPT family
Identifier: 24.2.10
Parent bin: Solute transport > carrier-mediated transport
Child terms with annotated genes: Solute transport > carrier-mediated transport > OPT family > iron chelator transporter (YSL) (8); Solute transport > carrier-mediated transport > OPT family > oligopeptide transporter (OPT) (13)
